A KEGG organism pathway
Organism: Methylocystis bryophila (Prokaryotes > Bacteria > Alphaproteobacteria > Methylocystis)
Projected from a reference pathway through KEGG orthologs, so not all of it need apply to this organism.

[Reactions]
  5-Oxopentanoate <=> Glutarate. 5-Oxopentanoate + NAD+ + H2O <=> Glutarate + NADH + H+ (R02401, EC 1.2.1.20). Catalysed by succinate-semialdehyde dehydrogenase / glutarate-semialdehyde dehydrogenase: gabD (B1812_10935).
  Crotonoyl-CoA => (S)-3-Hydroxybutanoyl-CoA. (S)-3-Hydroxybutanoyl-CoA <=> Crotonoyl-CoA + H2O (R03026, EC 4.2.1.17). Catalysed by enoyl-CoA hydratase: B1812_05275; 3-hydroxyacyl-CoA dehydrogenase / enoyl-CoA hydratase / 3-hydroxybutyryl-CoA epimerase: B1812_13225.
  (S)-3-Hydroxybutanoyl-CoA <=> Acetoacetyl-CoA. (S)-3-Hydroxybutanoyl-CoA + NAD+ <=> Acetoacetyl-CoA + NADH + H+ (R01975, EC 1.1.1.35). Catalysed by 3-hydroxyacyl-CoA dehydrogenase / enoyl-CoA hydratase / 3-hydroxybutyryl-CoA epimerase: B1812_13225.
  Acetoacetyl-CoA => Acetyl-CoA. 2 Acetyl-CoA <=> CoA + Acetoacetyl-CoA (R00238, EC 2.3.1.9). Catalysed by acetyl-CoA C-acetyltransferase: B1812_02625, B1812_13220, B1812_16415.
  D-Lysine <=> 6-Amino-2-oxohexanoate (R13034). Catalysed by D-lysine oxidase: B1812_04150.
  L-2-Aminoadipate 6-semialdehyde <=> L-2-Aminoadipate (R13037). Catalysed by L-aminoadipate-semialdehyde dehydrogenase: B1812_09120.
  2-Oxoadipate => (R)-2-Hydroxyglutarate. 2-Oxoadipate + Oxygen <=> (R)-2-Hydroxyglutarate + CO2 (R13011, EC 1.13.11.93). Catalysed by 2-oxoadipate dioxygenase/decarboxylase: B1812_09125.
  [Dihydrolipoyllysine-residue succinyltransferase] S-glutaryldihydrolipoyllysine => Glutaryl-CoA. Glutaryl-CoA + Enzyme N6-(dihydrolipoyl)lysine <=> CoA + [Dihydrolipoyllysine-residue succinyltransferase] S-glutaryldihydrolipoyllysine (R02571, EC 2.3.1.61). Catalysed by 2-oxoglutarate dehydrogenase E2 component (dihydrolipoamide succinyltransferase): B1812_10790.
  Enzyme N6-(dihydrolipoyl)lysine => Enzyme N6-(lipoyl)lysine. Enzyme N6-(dihydrolipoyl)lysine + NAD+ <=> Enzyme N6-(lipoyl)lysine + NADH + H+ (R07618, EC 1.8.1.4). Catalysed by dihydrolipoyl dehydrogenase: B1812_15670, B1812_17770.
  L-Lysine <=> (3S)-3,6-Diaminohexanoate (R00461, EC 5.4.3.2). Catalysed by lysine 2,3-aminomutase: B1812_19720.
  Acetoacetate + Butanoyl-CoA => Acetoacetyl-CoA. Butanoyl-CoA + Acetoacetate <=> Butanoic acid + Acetoacetyl-CoA (R01365, EC 2.8.3.9). Catalysed by acetate CoA/acetoacetate CoA-transferase alpha subunit: B1812_03950; acetate CoA/acetoacetate CoA-transferase beta subunit: B1812_03955.
  4-Trimethylammoniobutanal => 4-Trimethylammoniobutanoate. 4-Trimethylammoniobutanal + NAD+ + H2O <=> 4-Trimethylammoniobutanoate + NADH + H+ (R03283, EC 1.2.1.3). Catalysed by aldehyde dehydrogenase (NAD+): B1812_01610.

This pathway is Lysine degradation - Methylocystis bryophila.
KEGG pathway mbry00310
Class: Metabolism > Amino acid metabolism
